Pathway: RNA degradation - Roseovarius indicus
KEGG pathway rid03018
Organism: Roseovarius indicus (Prokaryotes > Bacteria > Alphaproteobacteria > Roseovarius)
Projected from a reference pathway through KEGG orthologs, so not all of it need apply to this organism.
Class: Genetic Information Processing > Folding, sorting and degradation

Genes:
- rppH (RIdsm_04969): RNA pyrophosphohydrolase [K08311; EC 3.6.1.-]
- rne (RIdsm_02709): Ribonuclease E [K08300; EC 3.1.26.12]
- eno (RIdsm_03056): Enolase [K01689; EC 4.2.1.11]
- pnp (RIdsm_04723): Polyribonucleotide nucleotidyltransferase [K00962; EC 2.7.7.8]
- rhlE_2 (RIdsm_04860): ATP-dependent RNA helicase RhlE [K11927; EC 5.6.2.7]
- rnr (RIdsm_04892): Ribonuclease R [K12573; EC 3.1.13.1]
- deaD (RIdsm_02604): Cold-shock DEAD box protein A [K05592; EC 5.6.2.7]
- recQ_2 (RIdsm_05029): ATP-dependent DNA helicase RecQ [K03654; EC 5.6.2.4]
- RIdsm_05237: hypothetical protein [K03628]
- RIdsm_02378: Ribonuclease J 1 [K12574; EC 3.1.-.-]
- dnaK (RIdsm_05179): Heat shock protein 70 [K04043]
- groL_2 (RIdsm_05980): Stress protein H5 [K04077; EC 5.6.1.7]
- RIdsm_04154: GroL-like protein [K04077; EC 5.6.1.7]
- hfq (RIdsm_02929): Host factor-I protein [K03666]
- ppk (RIdsm_03396): Polyphosphate kinase [K00937; EC 2.7.4.1]
- RIdsm_03363: polyphosphate kinase 2 [K22468; EC 2.7.4.34]
- RIdsm_02702: polyphosphate kinase 2 [K22468; EC 2.7.4.34]
- RIdsm_02833: polyphosphate kinase 2 [K22468; EC 2.7.4.34]
- cca (RIdsm_05212): CCA-adding enzyme [K00970; EC 2.7.7.19]
